Organism: Austrofundulus limnaeus. Proteins placed by automatic annotation (unreviewed entries).

Other members. Genes: LOC106513475 (A0A2I4AQM4), papss1 (A0A2I4B630)

Pathway: sulfate assimilation (sulfur metabolism) in Austrofundulus limnaeus.
